L-methionine biosynthesis via de novo pathway in Solidesulfovibrio fructosivorans JJ]

Class: Amino-acid biosynthesis. Proteins placed by automatic annotation (unreviewed entries).

Sub-pathway: L-homoserine from L-aspartate
Step 1 of 3: aspartate kinase (EC 2.7.2.4). Genes: DesfrDRAFT_1936 (E1JWD7)
  L-aspartate + ATP = 4-phospho-L-aspartate + ADP [RHEA:23776]
Step 2 of 3: aspartate-semialdehyde dehydrogenase (EC 1.2.1.11). Genes: asd (DesfrDRAFT_3718, E1K1G8)
  L-aspartate 4-semialdehyde + phosphate + NADP(+) = 4-phospho-L-aspartate + NADPH + H(+) [RHEA:24284]
Step 3 of 3: homoserine dehydrogenase (EC 1.1.1.3). Genes: DesfrDRAFT_1442 (E1JUZ3)
  L-homoserine + NADP(+) = L-aspartate 4-semialdehyde + NADPH + H(+) [RHEA:15761]

Sub-pathway: L-methionine from L-homocysteine (MetE route)
Step 1 of 1: 5-methyltetrahydropteroyltriglutamate--homocysteine S-methyltransferase (EC 2.1.1.14). Genes: metE (DesfrDRAFT_2154, E1JX05)
  5-methyltetrahydropteroyltri-L-glutamate + L-homocysteine = tetrahydropteroyltri-L-glutamate + L-methionine [RHEA:21196]

Sub-pathway: L-methionine from L-homocysteine (MetH route)
Step 1 of 1: methionine synthase (EC 2.1.1.13). Genes: DesfrDRAFT_3533 (E1K0Y3)
  (6S)-5-methyl-5,6,7,8-tetrahydrofolate + L-homocysteine = (6S)-5,6,7,8-tetrahydrofolate + L-methionine [RHEA:11172]

Sub-pathway: O-acetyl-L-homoserine from L-homoserine
Step 1 of 1: homoserine O-acetyltransferase (EC 2.3.1.31). Genes: metXA (DesfrDRAFT_3956, E1K256)
  L-homoserine + acetyl-CoA = O-acetyl-L-homoserine + CoA [RHEA:13701]
